# Multi-process regulation > phosphatidylinositol and inositol phosphate system > degradation > 5-phosphatase activities > type-IV inositol-polyphosphate 5-phosphatase

Organism: Medicago truncatula
Source: MapMan bin assignment (PLAZA 5.0)

Genes assigned to this bin (1):
- Medtr1g021730

Identifier: 27.5.2.4.3
Parent bin: Multi-process regulation > phosphatidylinositol and inositol phosphate system > degradation > 5-phosphatase activities
